Glycerol degradation via glycerol kinase pathway in Alsobacter soli

Class: Polyol metabolism. Proteins placed by automatic annotation (unreviewed entries).

Sub-pathway: sn-glycerol 3-phosphate from glycerol
Step 1 of 1: glycerol kinase (EC 2.7.1.30). Genes: glpK (SLNSH_22635, A0A2T1HM42)
  glycerol + ATP = sn-glycerol 3-phosphate + ADP + H(+) [RHEA:21644]
